A KEGG organism pathway
Organism: Acropora muricata (staghorn coral) (Eukaryotes > Animals > other Eumetazoa > Cnidarians)
Projected from a reference pathway through KEGG orthologs, so not all of it need apply to this organism.
Only part of this genome's gene assignments is listed here.

Reactions:
* Dihydrobiopterin <=> Tetrahydrobiopterin. Dihydrobiopterin + NADH + H+ <=> Tetrahydrobiopterin + NAD+ (R01793, EC 1.5.1.34). Catalysed by dihydropteridine reductase: 136913368.
* Dihydrobiopterin <=> Tetrahydrobiopterin. Dihydrobiopterin + NADPH + H+ <=> Tetrahydrobiopterin + NADP+ (R01794, EC 1.5.1.34). Catalysed by dihydropteridine reductase: 136913368.

The pathway described above: Folate biosynthesis - Acropora muricata (staghorn coral)
KEGG pathway amua00790
Class: Metabolism > Metabolism of cofactors and vitamins
